NAD biosynthesis in Diaminobutyricimonas LJ205

Genome GCF_009755725.1 (Actinomycetota); 7 of 9 orthologous groups present.

- NadB, Aspartate oxidase (COG0029; EC 1.4.3.16): GO591_RS13680 (WP_157157329.1, 502 aa)
- NadA, Quinolinate synthase (COG0379; EC 2.5.1.72): GO591_RS13675 (WP_157157328.1, 421 aa)
- NadC, Nicotinate-nucleotide pyrophosphorylase (COG0157; EC 2.4.2.19): GO591_RS13685 (WP_157157330.1, 285 aa)
- PncB, Nicotinate phosphoribosyltransferase (COG1488; EC 6.3.4.21): GO591_RS02850 (WP_157155425.1, 429 aa)
- NadD, Nicotinate mononucleotide adenylyltransferase (COG1057; EC 2.7.7.18): GO591_RS08475 (WP_157156418.1, 200 aa)
- NadE, NAD+ synthase (COG0171; EC 6.3.1.5): GO591_RS00760 (WP_157155059.1, 274 aa)
- PncC, Nicotinamide mononucleotide deamidase (COG1546; EC 3.5.1.42): GO591_RS05245 (WP_157155849.1, 171 aa)
Not found in this genome: NadR (COG1056), NadR3 (COG3172)
